Organism: Gracilibacillus ureilyticus. Proteins placed by automatic annotation (unreviewed entries).

Sub-pathway: L-serine from 3-phospho-D-glycerate
Step 1 of 3: phosphoglycerate dehydrogenase (EC 1.1.1.95); 2-oxoglutarate reductase (EC 1.1.1.399). Genes: SAMN04487944_12030 (A0A1H9UYN1)
  (2R)-3-phosphoglycerate + NAD(+) = 3-phosphooxypyruvate + NADH + H(+) [RHEA:12641]
  (R)-2-hydroxyglutarate + NAD(+) = 2-oxoglutarate + NADH + H(+) [RHEA:49612]
Step 2 of 3: phosphoserine transaminase (EC 2.6.1.52). Genes: serC (SAMN04487944_102141, A0A1H9MSM8)
  O-phospho-L-serine + 2-oxoglutarate = 3-phosphooxypyruvate + L-glutamate [RHEA:14329]
  4-(phosphooxy)-L-threonine + 2-oxoglutarate = (R)-3-hydroxy-2-oxo-4-phosphooxybutanoate + L-glutamate [RHEA:16573]

Pathway: L-serine biosynthesis (amino-acid biosynthesis) in Gracilibacillus ureilyticus.
